Biosynthesis of various plant secondary metabolites - Moellerella wisconsensis
KEGG pathway mwi00999
Organism: Moellerella wisconsensis (Prokaryotes > Bacteria > Enterobacteria > Moellerella)
Genes are placed on KEGG's reference pathway by orthology. The organism may not use every step.
Class: Metabolism > Biosynthesis of other secondary metabolites

Reactions
- L-Methionine => S-Adenosyl-L-methionine. Orthophosphate + Diphosphate + S-Adenosyl-L-methionine <=> ATP + L-Methionine + H2O (R00177, EC 2.5.1.6). Catalysed by S-adenosylmethionine synthetase: metK (MNY66_11365).
- 3-Dehydroshikimate => 3,5-Dehydroshikimate. 3-Dehydroshikimate + NADP+ <=> 3,5-Dehydroshikimate + NADPH + H+ (R12885, EC 1.1.1.25). Catalysed by shikimate dehydrogenase: aroE (MNY66_14965).
